Cell division > cell cycle organisation > chromosome segregation > centromere assembly and maintenance > chromosome passenger complex (CPC) > component BORR
Cucumis sativus, MapMan bin assignment (MapMan store resource 536)

Identifier: 13.2.3.2.1.3
Parent bin: Cell division > cell cycle organisation > chromosome segregation > centromere assembly and maintenance > chromosome passenger complex (CPC)

Genes assigned to this bin (2):
- csav3_6g045820
- csav3_5g036000
